Pentose and glucuronate interconversion in Flaviflexus ciconiae

Class: Carbohydrate metabolism. Proteins placed by automatic annotation (unreviewed entries).

Member: glucuronate isomerase (EC 5.3.1.12). Genes: EJ997_03680 (A0A3S9PWB5)
  D-glucuronate = D-fructuronate [RHEA:13049]
